Organism: Citrobacter amalonaticus Y19
Category: Metabolic
Propagated by homology from PW001021

Summary
Fatty acid oxidation is also known as beta-oxidation. Fatty acids are an important energy source because they are anhydrous and can be reduced. Fatty acids are good sources of energy as they yield more energy than carbohydrates. The fatty acid oxidation pathway degrades fatty acids into acetyl-CoA under anaerobic and aerobic conditions. Enzymes of this pathway can process short and long chain fatty acids. The first step in the pathway is the conversion of acyl-CoA to enoyl-CoA. The pathway continues in a cycle, each turn removing two carbon atoms from the input acyl-CoA to produce acetyl-CoA. Each turn also produces NADH.

Proteins
Enoyl-CoA Hydratase; Acetyl-CoA acetyltransferase; Fatty acid oxidation complex subunit alpha

Genes in the diagram
F384_09995, entE, F384_11935, F384_07735, fadB, fadJ

Compounds and other labels in the diagram
(2E)-Tetradecenoyl-CoA; 3-Hydroxytetradecanoyl-CoA; 3-Oxoadipyl-CoA; 3-Oxotetradecanoyl-CoA; Acetyl-CoA; Adenosine monophosphate; Adenosine triphosphate; an oxidized electron-transfer flavoprotein ; Coenzyme A; Fatty acid; Hydrogen Ion; Lauroyl-CoA; Myristic acid; NAD; NADH; Reduced electron-transfer flavoprotein; Tetradecanoyl-CoA ; Water

Reactions among these elements
1. Tetradecanoyl-CoA  + Hydrogen Ion + an oxidized electron-transfer flavoprotein  => Reduced electron-transfer flavoprotein + (2E)-Tetradecenoyl-CoA
2. (2E)-Tetradecenoyl-CoA => Water + 3-Hydroxytetradecanoyl-CoA; catalysed by enoyl-CoA hydratase
3. 3-Hydroxytetradecanoyl-CoA + NAD => NADH + Hydrogen Ion + 3-Oxotetradecanoyl-CoA; catalysed by enoyl-CoA hydratase

Pathway: Fatty Acid Oxidation (Myristate) (PW380664)